Regulon: LOC105158867 targets
Species: Sesamum indicum
Database: PlantRegMap
Method: promoter scan with the factor's binding motif, no further support

Genes with the motif in their promoter (239):
LOC105176719, LOC105169901, LOC105169863, LOC105171069, LOC105167564, LOC105163134, LOC105162602, LOC105165585, LOC105159336, LOC105176712, LOC105160885, LOC105166492, LOC105162131, LOC105179553, LOC105162346, LOC105160349, LOC105169146, LOC105173512, LOC105158800, LOC105156354, LOC105171583, LOC105155231, LOC105158893, LOC105159696, LOC105160725,
LOC105174392, LOC105156667, LOC105163668, LOC105169519, LOC105171429, LOC105179549, LOC105172666, LOC105174170, LOC105165822, LOC105179602, LOC105179981, LOC105159366, LOC105172267, LOC105171033, LOC105161356, LOC105164852, LOC105162354, LOC105161982, LOC105177023, LOC105169003, LOC105167316, LOC105169800, LOC105166137, LOC105157899, LOC105171146,
LOC105161102, LOC105166778, LOC105179093, LOC105157261, LOC105162021, LOC105167403, LOC105172126, LOC105171123, LOC105157736, LOC105162172, LOC105168116, LOC105179612, LOC105158170, LOC105172950, LOC105169008, LOC105160460, LOC105169575, LOC105164581, LOC105158983, LOC105166286, LOC105155849, LOC105158298, LOC105168400, LOC105161272, LOC105170057,
LOC105163502, LOC105178788, LOC105160542, LOC105170905, LOC105164276, LOC105157771, LOC105179253, LOC105156790, LOC105176832, LOC105155285, LOC105162833, LOC105162820, LOC105165715, LOC105178700, LOC105171971, LOC105155960, TRNAL-AAG, LOC105172520, LOC105174172, LOC105180036, LOC105155999, LOC105178528, LOC105164543, LOC105171537, LOC105165371,
LOC105162489, LOC105178167, LOC105176950, LOC105177558, LOC105159322, LOC105168285, LOC105160305, LOC105167330, LOC105178498, LOC105164165, LOC105171081, LOC105168913, LOC105155384, LOC105160092, LOC105164277, LOC105179002, LOC105173081, LOC105169084, LOC105155600, LOC105180352, LOC105163181, LOC105158572, LOC105177237, LOC105175850, LOC105176645,
LOC105171674, LOC105178894, LOC105167531, LOC105174682, LOC105156005, LOC105155952, LOC105163588, LOC105176665, LOC105174473, LOC105159199, LOC105178089, LOC105178028, LOC105172817, LOC105178988, LOC105157770, LOC105175847, TRNAG-CCC, LOC105179362, LOC105166041, LOC105166037, LOC105165103, LOC105162770, LOC105160811, LOC105157153, LOC105178682,
LOC105174554, LOC105165696, LOC105164380, LOC105160611, LOC105170788, LOC105169026, LOC105176518, LOC105177008, LOC105162019, LOC105178927, LOC105169312, LOC105173472, LOC105162431, LOC105172712, LOC105169713, LOC105172871, LOC105166502, LOC105180201, LOC105170912, LOC105158625, LOC105172020, LOC105158014, LOC105176077, LOC105169706, LOC105175407,
LOC105178123, LOC105168780, TRNAC-GCA, LOC105156393, LOC105164833, LOC105170859, LOC105167437, LOC105161150, LOC105176635, LOC105165191, LOC105165237, LOC105157423, LOC105172911, LOC105169180, LOC105156433, LOC105172143, LOC105162746, TRNAN-GUU, LOC105166051, LOC105158894, LOC105179101, LOC105161053, LOC105164419, LOC105157090, LOC105156994,
LOC105177169, LOC105178312, TRNAG-GCC, LOC105174477, LOC105161966, LOC105178761, LOC105163213, LOC105175150, LOC105171239, LOC105172651, LOC105168249, LOC105156719, LOC105155824, LOC105178571, LOC105164622, LOC105162350, LOC105166453, LOC105169578, LOC105166927, LOC105156405, LOC105172391, LOC105170651, LOC105164068, LOC105176614, LOC105161451,
LOC105158228, LOC105179687, LOC105174129, LOC105178297, LOC105158110, LOC105175666, LOC105162357, LOC105168717, LOC105172753, LOC105157898, LOC105160847, LOC105160797, LOC105180220, LOC105166079
